Organism: Dolosigranulum pigrum ATCC 51524. Proteins placed by automatic annotation (unreviewed entries).

Member: glucose-6-phosphate isomerase (EC 5.3.1.9). Genes: pgi (HMPREF9703_01395, H3NFR4)
  alpha-D-glucose 6-phosphate = beta-D-fructose 6-phosphate [RHEA:11816]
Member: triose-phosphate isomerase (EC 5.3.1.1). Genes: tpiA (HMPREF9703_00004, H3NBS3)
  D-glyceraldehyde 3-phosphate = dihydroxyacetone phosphate [RHEA:18585]

Pathway: gluconeogenesis (carbohydrate biosynthesis) in Dolosigranulum pigrum ATCC 51524.
